# Protein biosynthesis > mRNA quality control > NGD No-Go Decay > peptidyl-tRNA hydrolase (VMS1)

Organism: Lotus japonicus
Source: MapMan bin assignment (PLAZA 5.0)

Genes assigned to this bin (1):
- Lj1g0013249

Identifier: 17.3.3.3
Parent bin: Protein biosynthesis > mRNA quality control > NGD No-Go Decay
